MapMan bin: Protein modification > acetylation > N-terminal acetylase (NAA70)
Species: Pisum sativum
Database: MapMan bin assignment (PLAZA 5.0)
Identifier: 18.2.6
Parent bin: Protein modification > acetylation

Genes assigned to this bin (1):
- Psat6g183480
